Organism: Frigidibacter albus. Proteins placed by automatic annotation (unreviewed entries).

Member: carnitine 3-dehydrogenase (EC 1.1.1.108). Genes: GS660_13985 (A0A6L8VM42)
  carnitine + NAD(+) = 3-dehydrocarnitine + NADH + H(+) [RHEA:19265]

Pathway: carnitine metabolism (amine and polyamine metabolism) in Frigidibacter albus.
